Non-phosphorylated Entner-Doudoroff pathway in Mycobacterium avium sub paratuberculosis K-10

Genome GCF_000007865.1 (Actinomycetota); 7 of 11 orthologous groups present.

- Gdh, Glucose 1-dehydrogenase (COG1063; EC 1.1.1.47): MAP_RS02275 (WP_003873252.1, 337 aa), MAP_RS16770 (WP_003874678.1, 393 aa), MAP_RS17095 (WP_003874600.1, 336 aa), MAP_RS18445 (WP_003874174.1, 322 aa), MAP_RS21510 (WP_003873486.1, 410 aa)
  (1) D-glucose + NADP(+) = D-glucono-1,5-lactone + NADPH + H(+). (2) D-glucose + NAD(+) = D-glucono-1,5-lactone + NADH + H(+)
- Gld, Glucose 1-dehydrogenase (COG2303; EC 1.1.5.9): MAP_RS04840 (WP_010949040.1, 560 aa), MAP_RS07035 (WP_003877788.1, 565 aa), MAP_RS18890 (WP_003879138.1, 599 aa), MAP_RS21340 (WP_003879439.1, 479 aa)
  a quinone + D-glucose = D-glucono-1,5-lactone + a quinol
- Gnl, Gluconolactonase (COG3386; EC 3.1.1.17): MAP_RS18020 (WP_003879037.1, 545 aa), MAP_RS18395 (WP_003874183.1, 272 aa)
  D-glucono-1,5-lactone + H2O = D-gluconate + H(+)
- GntK, Gluconate kinase (COG3265; EC 2.7.1.12): MAP_RS09045 (WP_010949355.1, 164 aa)
  D-gluconate + ATP = 6-phospho-D-gluconate + ADP + H(+)
- GntF, Gluconate kinase (COG1070; EC 2.7.1.12): MAP_RS21525 (WP_003879459.1, 451 aa)
  D-gluconate + ATP = 6-phospho-D-gluconate + ADP + H(+)
- Gad, Gluconate dehydratase (COG4948; EC 4.2.1.39): MAP_RS07020 (WP_003876296.1, 368 aa), MAP_RS20600 (WP_003879331.1, 394 aa), MAP_RS20760 (WP_003873634.1, 326 aa)
  D-gluconate = 2-dehydro-3-deoxy-D-gluconate + H2O
- GarK, Glycerate 2-kinase (COG1929; EC 2.7.1.165): MAP_RS09880 (WP_003878146.1, 358 aa)
  (R)-glycerate + ATP = (2R)-2-phosphoglycerate + ADP + H(+)
Not found in this genome: CutA (COG1529), CutB (COG1319), CutC (COG2080), GckA (COG2379)
